Secondary metabolism
Lotus japonicus, MapMan bin assignment (PLAZA 5.0)

Identifier: 9
Child terms with annotated genes: Secondary metabolism > terpenoids (102); Secondary metabolism > phenolics (106); Secondary metabolism > betaines (2)

Secondary metabolism > terpenoids (102):
- Lj6g0011316
- Lj3g0020843
- Lj2g0017776
- Lj2g0025412
- Lj3g0027090
- LjContig00312_ERROPOS870357g0014232
- Lj2g0008970
- Lj5g0024073
- Lj4g0018255
- Lj1g0021072
- Lj1g0021560
- Lj3g0010301
- Lj6g0014844
- Lj6g0021332
- Lj3g0019359
- Lj3g0008309
- Lj2g0015464
- Lj4g0024988
- Lj5g0022903
- Lj4g0026884
- Lj4g0027627
- Lj5g0025528
- Lj1g0015068
- Lj2g0022440
- Lj4g0026784
- Lj1g0019713
- Lj6g0022812
- Lj3g0009255
- Lj6g0008740
- Lj1g0005701
- Lj6g0011061
- Lj1g0002211
- Lj3g0004619
- Lj2g0010391
- Lj2g0024016
- Lj2g0008291
- Lj2g0012295
- Lj4g0021254
- Lj3g0010099
- Lj3g0000399
- Lj5g0023870
- Lj2g0001544
- Lj2g0003877
- Lj3g0002497
- Lj1g0015745
- Lj5g0005474
- Lj4g0016542
- Lj2g0007356
- Lj6g0010237
- Lj1g0024878
- Lj2g0007715
- Lj3g0003128
- Lj3g0018677
- Lj3g0026245
- Lj1g0025512
- LjContig00081g0020819
- Lj4g0027858
- Lj4g0005171
- Lj4g0006017
- Lj3g0027459
- Lj1g0002546
- LjContig00564g0010978
- Lj3g0007119
- LjContig00247g0004189
- Lj1g0018224
- Lj6g0000018
- Lj3g0012397
- Lj4g0012807
- Lj1g0023259
- LjContig00141g0021540
- Lj2g0019079
- LjContig00222g0002891
- Lj1g0020723
- Lj4g0016770
- Lj4g0016916
- Lj5g0001152
- Lj2g0015183
- Lj3g0004461
- Lj3g0026588
- Lj6g0015048
- Lj3g0026417
- Lj4g0024885
- Lj3g0006292
- Lj4g0003716
- Lj5g0009397
- Lj3g0012903
- Lj6g0000740
- Lj3g0011579
- Lj2g0014226
- Lj3g0007120
- Lj3g0027230
- Lj3g0009657
- Lj6g0026045
- Lj3g0018339
- Lj4g0009126
- Lj3g0025861
- Lj4g0009217
- Lj1g0017751
- Lj6g0023824
- Lj4g0010056
- Lj3g0026686
- Lj3g0007486

Secondary metabolism > phenolics (106):
Lj1g0006517 Lj1g0013362 Lj1g0001296 Lj4g0021901 Lj5g0001929 Lj6g0001903 Lj3g0011396 Lj4g0011328 Lj4g0011519 Lj5g0004388 Lj1g0023491 Lj5g0021838 Lj1g0017149 Lj5g0024934 Lj3g0014765 Lj5g0010227 Lj4g0008313 Lj6g0026819 Lj1g0024768 Lj5g0006407 Lj5g0012646 LjContig00141g0024570 Lj3g0015738 LjContig00222g0026015 Lj3g0025595
LjContig00222g0012656 Lj6g0007091 Lj6g0027600 Lj2g0017733 Lj6g0019662 Lj3g0013045 Lj3g0027688 Lj5g0007558 Lj1g0007241 Lj2g0002315 LjContig00222g0013468 Lj3g0023841 Lj5g0017962 Lj6g0005332 Lj3g0003645 Lj6g0022823 Lj2g0021414 Lj2g0010208 Lj5g0013235 Lj5g0003504 Lj3g0007919 Lj1g0021979 Lj1g0022461 Lj5g0009124 Lj3g0026184
Lj1g0005906 Lj1g0026237 Lj4g0008324 LjContig00222g0020977 Lj1g0017067 Lj4g0027646 Lj5g0013807 Lj1g0010913 Lj4g0000696 Lj4g0021591 Lj6g0008583 Lj6g0023947 Lj1g0004110 Lj4g0008734 Lj1g0003566 Lj5g0021768 Lj1g0011339 Lj3g0027359 LjContig00222g0010297 Lj3g0012710 Lj4g0025345 Lj1g0004105 Lj3g0021465 Lj4g0022792 Lj5g0014829
Lj6g0010385 Lj2g0022644 Lj1g0005089 Lj5g0017190 Lj5g0014981 Lj5g0010967 LjContig00081g0013598 Lj5g0004163 LjContig00408g0016239 Lj1g0018454 Lj5g0004759 Lj4g0025448 Lj5g0024549 Lj4g0004361 Lj4g0003068 Lj5g0002659 LjContig00222g0023597 Lj5g0002064 Lj1g0007161 Lj4g0027534 Lj5g0007305 Lj1g0014121 Lj1g0022037 LjContig00222g0015800 Lj2g0014258
Lj6g0010605 Lj4g0019734 Lj4g0018836 Lj2g0020853 LjContig00222g0024826 Lj4g0013360

Secondary metabolism > betaines (2):
Lj4g0004071, Lj4g0020492
